Phenylalanine, tyrosine and tryptophan biosynthesis - Leishmania major
KEGG pathway lma00400
Organism: Leishmania major (Eukaryotes > Protists > Euglenozoa > Kinetoplasts)
Projected from a reference pathway through KEGG orthologs, so not all of it need apply to this organism.
Class: Metabolism > Amino acid metabolism

[Reactions]
  Phenylpyruvate <=> L-Phenylalanine. L-Phenylalanine + 2-Oxoglutarate <=> Phenylpyruvate + L-Glutamate (R00694, EC 2.6.1.1, 2.6.1.5). Catalysed by tyrosine aminotransferase: TAT (LMJF_36_2360); aspartate aminotransferase, cytoplasmic: LMJF_35_0820; aspartate aminotransferase, mitochondrial: LMJF_24_0370.
  3-(4-Hydroxyphenyl)pyruvate <=> L-Tyrosine. L-Tyrosine + 2-Oxoglutarate <=> 3-(4-Hydroxyphenyl)pyruvate + L-Glutamate (R00734, EC 2.6.1.1, 2.6.1.5). Catalysed by tyrosine aminotransferase: TAT; aspartate aminotransferase, cytoplasmic: LMJF_35_0820; aspartate aminotransferase, mitochondrial: LMJF_24_0370.
  L-Phenylalanine => L-Tyrosine. Tetrahydrobiopterin + L-Phenylalanine + Oxygen <=> Dihydrobiopterin + L-Tyrosine + H2O (R01795, EC 1.14.16.1). Catalysed by phenylalanine-4-hydroxylase: PAH (LMJF_28_1280).
